A KEGG organism pathway
Organism: Chromobacterium haemolyticum (Prokaryotes > Bacteria > Betaproteobacteria > Chromobacterium)
Genes are placed on KEGG's reference pathway by orthology. The organism may not use every step.

[Interactions and regulation (reference wiring, genes placed by orthology)]
* CH06BL_25860 [ampC] inhibits beta-Lactam antibiotics.
* beta-Lactam antibiotics indirectly activates CH06BL_41210 [ampG].
* CH06BL_41210 [ampG] indirectly activates nagZ/CH06BL_36740 [nagZ]/CH06BL_46770 [nagZ].

[Genes]
* CH06BL_41210: AmpG family muropeptide MFS transporter [K08218]
* nagZ (CH06BL_19050): beta-hexosaminidase [K01207; EC 3.2.1.52]
* CH06BL_36740: beta-N-acetylhexosaminidase [K01207; EC 3.2.1.52]
* CH06BL_46770: hypothetical protein [K01207; EC 3.2.1.52]
* CH06BL_25860: hypothetical protein [K01467; EC 3.5.2.6]

This pathway is beta-Lactam resistance - Chromobacterium haemolyticum.
KEGG pathway chae01501
Class: Human Diseases > Drug resistance: antimicrobial

The beta-lactam antibiotics are the most widely used group of antibiotics, which exert their effect by interfering with the structural crosslinking of peptidoglycans in bacterial cell walls. Over the past decades, a rapid increase in the number of beta-lactam-resistant clinical isolates is observed. Bacterial resistance to beta-lactam antibiotics can be achieved by any of the following strategies: producing inactivating enzymes called beta-lactamases, altering the beta-lactam targets of penicillin-binding proteins (PBPs), reducing transport of beta-lactams into the periplasmic space via changes in porins, and using the mechanisms for exclusion of beta-lactams by way of efflux pumps. Resistance may result from intrinsic properties of organisms, through gene mutations, and through plasmid- and transposon-specified genes.
